Pantothenate and CoA biosynthesis - Arthrobacter alpinus A3
KEGG pathway arw00770
Organism: Arthrobacter alpinus A3 (Prokaryotes > Bacteria > Actinomycetota > Arthrobacter)
Derived from the reference map by orthology, which does not show that the pathway is active here.
Class: Metabolism > Metabolism of cofactors and vitamins

## Pantothenate biosynthesis, valine/L-aspartate => pantothenate (module M00119, partly present)
1) L-Valine <=> 3-Methyl-2-oxobutanoic acid. L-Valine + 2-Oxoglutarate <=> 3-Methyl-2-oxobutanoic acid + L-Glutamate (R01214, EC 2.6.1.42). Catalysed by branched-chain amino acid aminotransferase: MB46_10040.
2) 3-Methyl-2-oxobutanoic acid => 2-Dehydropantoate. 5,10-Methylenetetrahydrofolate + 3-Methyl-2-oxobutanoic acid + H2O <=> Tetrahydrofolate + 2-Dehydropantoate (R01226, EC 2.1.2.11). Catalysed by 3-methyl-2-oxobutanoate hydroxymethyltransferase: MB46_08145.
3) 2-Dehydropantoate <=> (R)-Pantoate. Reaction R02472. No gene is listed for this step.
4) New starting compound: L-Aspartate => beta-Alanine. L-Aspartate <=> beta-Alanine + CO2 (R00489, EC 4.1.1.11). Catalysed by aspartate 1-decarboxylase: MB46_16875.
5) (R)-Pantoate + beta-Alanine => Pantothenate. ATP + (R)-Pantoate + beta-Alanine <=> AMP + Diphosphate + Pantothenate (R02473, EC 6.3.2.1). Catalysed by pantoate--beta-alanine ligase: MB46_15445.

## Further reactions
- D-4'-Phosphopantothenate => (R)-4'-Phosphopantothenoyl-L-cysteine. CTP + D-4'-Phosphopantothenate + L-Cysteine <=> CMP + Diphosphate + (R)-4'-Phosphopantothenoyl-L-cysteine (R04231, EC 6.3.2.5). Catalysed by phosphopantothenoylcysteine decarboxylase / phosphopantothenate---cysteine ligase: MB46_08450.
- (R)-4'-Phosphopantothenoyl-L-cysteine => Pantetheine 4'-phosphate. (R)-4'-Phosphopantothenoyl-L-cysteine <=> Pantetheine 4'-phosphate + CO2 (R03269, EC 4.1.1.36). Catalysed by phosphopantothenoylcysteine decarboxylase / phosphopantothenate---cysteine ligase: MB46_08450.
- Pantetheine 4'-phosphate <=> Dephospho-CoA. ATP + Pantetheine 4'-phosphate <=> Diphosphate + Dephospho-CoA (R03035, EC 2.7.7.3). Catalysed by pantetheine-phosphate adenylyltransferase: MB46_09775.
- Pantothenate => D-4'-Phosphopantothenate. ATP + Pantothenate <=> ADP + D-4'-Phosphopantothenate (R03018, EC 2.7.1.33). Catalysed by type I pantothenate kinase: MB46_13240.
- 3-Aminopropanal => beta-Alanine. 3-Aminopropanal + NAD+ + H2O <=> beta-Alanine + NADH + H+ (R00904, EC 1.2.1.3). Catalysed by aldehyde dehydrogenase (NAD+): MB46_08840.
- CoA + Apo-[acyl-carrier protein] => Acyl-carrier protein + Adenosine 3',5'-bisphosphate. CoA + Apo-[acyl-carrier protein] <=> Adenosine 3',5'-bisphosphate + Acyl-carrier protein (R01625, EC 2.7.8.7, 2.7.8.-). Catalysed by holo-[acyl-carrier protein] synthase: MB46_13230; 4'-phosphopantetheinyl transferase: MB46_06415, MB46_04100.
- Pyruvate => (S)-2-Acetolactate. (S)-2-Acetolactate + CO2 <=> 2 Pyruvate (R00226, EC 2.2.1.6). Catalysed by acetolactate synthase I/II/III large subunit: MB46_06515, MB46_10225, MB46_01165; acetolactate synthase I/III small subunit: MB46_10220.
- (S)-2-Acetolactate => (R)-2,3-Dihydroxy-3-methylbutanoate. (R)-2,3-Dihydroxy-3-methylbutanoate + NADP+ <=> (S)-2-Acetolactate + NADPH + H+ (R04439, EC 1.1.1.86). Catalysed by ketol-acid reductoisomerase: MB46_10215.
- (R)-2,3-Dihydroxy-3-methylbutanoate => 3-Methyl-2-oxobutanoic acid. (R)-2,3-Dihydroxy-3-methylbutanoate <=> 3-Methyl-2-oxobutanoic acid + H2O (R04441, EC 4.2.1.9). Catalysed by dihydroxy-acid dehydratase: MB46_10230, MB46_14695.
- 3-Ureidopropionate => beta-Alanine. 3-Ureidopropionate + H2O <=> beta-Alanine + CO2 + Ammonia (R00905, EC 3.5.1.6). Catalysed by beta-ureidopropionase / N-carbamoyl-L-amino-acid hydrolase: MB46_06530.
- Pantetheine => Pantetheine 4'-phosphate. ATP + Pantetheine <=> ADP + Pantetheine 4'-phosphate (R02971, EC 2.7.1.33). Catalysed by type I pantothenate kinase: MB46_13240.
- N-((R)-Pantothenoyl)-L-cysteine => (R)-4'-Phosphopantothenoyl-L-cysteine. ATP + N-((R)-Pantothenoyl)-L-cysteine <=> ADP + (R)-4'-Phosphopantothenoyl-L-cysteine (R04391, EC 2.7.1.33). Catalysed by type I pantothenate kinase: MB46_13240.

## Modules complete in this genome
- Valine/isoleucine biosynthesis, pyruvate => valine / 2-oxobutanoate => isoleucine (M00019)
